One subsystem of AGORA2 Bacillus licheniformis ERR2230107, a genome-scale metabolic model of Bacillus licheniformis ERR2230107, version 2.01: 11 reactions and 18 genes.

- Acetoacetyl-CoA + Acetate ⇌ Acetoacetate + Acetyl-CoA in the cytosol. Acetyl-CoA:acetoacetyl-CoA transferase, reversible (EC 2.8.3.8), encoded by ERR2230107.contigs.RAST.CDS.2976 and ERR2230107.contigs.RAST.CDS.2975. MetaNetX MNXR340.
- (R)-Acetoin + CoA + NAD+ ⇌ Acetaldehyde + Acetyl-CoA + H+ + NADH in the cytosol. acetoin dehydrogenase complex (EC 2.3.1.190), encoded by ERR2230107.contigs.RAST.CDS.711 and ERR2230107.contigs.RAST.CDS.710 and ERR2230107.contigs.RAST.CDS.709 and ERR2230107.contigs.RAST.CDS.712. MetaNetX MNXR9077.
- Acetate + Butanoyl-CoA ⇌ Acetyl-CoA + Butyrate in the cytosol. Acetyl-CoA:butyrate-CoA transferase, reversible (EC 2.8.3.8), encoded by ERR2230107.contigs.RAST.CDS.2976 and ERR2230107.contigs.RAST.CDS.2975. MetaNetX MNXR980.
- ATP + Butyrate ⇌ ADP + Butanoyl phosphate in the cytosol. Butyrate kinase, reversible (EC 2.7.2.7), encoded by ERR2230107.contigs.RAST.CDS.2154. MetaNetX MNXR6040.
- (S)-2-Acetolactate + H+ → (R)-Acetoin + CO2 in the cytosol. acetolactate decarboxylase (EC 4.1.1.5), encoded by ERR2230107.contigs.RAST.CDS.3488. MetaNetX MNXR79588.
- R R 2 3 Butanediol + NAD+ ⇌ (R)-Acetoin + H+ + NADH in the cytosol. R R butanediol dehydrogenase (EC 1.1.1.4), encoded by ERR2230107.contigs.RAST.CDS.1898. MetaNetX MNXR79587.
- Hydroxymethylglutaryl-CoA → Acetoacetate + Acetyl-CoA in the cytosol. Hydroxymethylglutaryl-CoA lyase (EC 4.1.3.4), encoded by ERR2230107.contigs.RAST.CDS.1811. MetaNetX MNXR2984.
- D-Malate + NAD+ → CO2 + NADH + Pyruvate in the cytosol. malate decarboxylating oxidoreductase (decarboxylating) (EC 1.1.1.83), encoded by ERR2230107.contigs.RAST.CDS.3390 and ERR2230107.contigs.RAST.CDS.3390. MetaNetX MNXR3382.
- Acetoacetyl-CoA + H+ + NADPH → (S)-3-hydroxybutanoyl-CoA(4-) + NADP+ in the cytosol. acetoacetyl-CoA reductase reversible, encoded by ERR2230107.contigs.RAST.CDS.3619.
- crotonoyl-CoA(4-) + H+ + NADH ⇌ Butanoyl-CoA + NAD+ in the cytosol. acyl-CoA dehydrogenase (butanoyl-CoA) (EC 1.3.8.1), encoded by ERR2230107.contigs.RAST.CDS.3618 or ERR2230107.contigs.RAST.CDS.1484 or ERR2230107.contigs.RAST.CDS.1853 or ERR2230107.contigs.RAST.CDS.2027 or ERR2230107.contigs.RAST.CDS.3617. MetaNetX MNXR410.
- Butanoyl-CoA + FAD → crotonoyl-CoA(4-) + FADH2 in the cytosol. acyl-CoA dehydrogenase (butanoyl-CoA), encoded by ERR2230107.contigs.RAST.CDS.2793.

Subsystem: Butanoate metabolism